Organism: Triticum turgidum
Source: MapMan bin assignment (PLAZA 5.0)

Genes assigned to this bin (10):
TRITD1Bv1G067620, TRITD6Bv1G053580, TRITD5Av1G173630, TRITD5Av1G173640, TRITD7Av1G208680, TRITD5Bv1G164170, TRITD6Av1G041350, TRITD2Bv1G175610, TRITD7Bv1G161970, TRITD2Av1G211900

MapMan bin: Phytohormone action > signalling peptides > NCRP (non-cysteine-rich-peptide) category > PIP/PIPL-peptide activity > PIP/PIPL-precursor polypeptide
Identifier: 11.10.1.1.1
Parent bin: Phytohormone action > signalling peptides > NCRP (non-cysteine-rich-peptide) category > PIP/PIPL-peptide activity
